A KEGG organism pathway
Organism: Tunicatimonas pelagia (Prokaryotes > Bacteria > Bacteroidota > Tunicatimonas)
Derived from the reference map by orthology, which does not show that the pathway is active here.

Interactions and regulation (reference wiring, genes placed by orthology):
moaD binds moeB.
moaD activates P0M28_14760 [MOCS2B].
P0M28_12575 [iscS] activates moeB.

Genes:
P0M28_12575: cysteine desulfurase family protein [K04487; EC 2.8.1.7]
mnmA (P0M28_06855): tRNA 2-thiouridine(34) synthase MnmA [K00566; EC 2.8.1.13]
P0M28_14760: molybdenum cofactor biosynthesis protein MoaE [K03635; EC 2.8.1.12]
moaA (P0M28_14770): GTP 3',8-cyclase MoaA [K03639; EC 4.1.99.22]
moaD (P0M28_14765): molybdopterin converting factor subunit 1 [K03636]
moeB (P0M28_15930): molybdopterin-synthase adenylyltransferase MoeB [K21147; EC 2.7.7.80, 2.7.7.-, 2.8.1.11, 2.8.1.-]
moaC (P0M28_14740): cyclic pyranopterin monophosphate synthase MoaC [K03637; EC 4.6.1.17]
mog (P0M28_14695): molybdopterin adenylyltransferase [K03831; EC 2.7.7.75]

This pathway is Sulfur relay system - Tunicatimonas pelagia.
KEGG pathway tpel04122
Class: Genetic Information Processing > Folding, sorting and degradation
